Pathway: Type II diabetes mellitus - Bos javanicus (banteng)
KEGG pathway bjv04930
Organism: Bos javanicus (banteng) (Eukaryotes > Animals > Mammals > Artiodactyla)
Projected from a reference pathway through KEGG orthologs, so not all of it need apply to this organism.
Only part of this genome's gene assignments is listed here.
Class: Human Diseases > Endocrine and metabolic disease

Interactions and regulation (reference wiring, genes placed by orthology)
- Key: -> activation, -| inhibition, => induced expression, =| repressed expression, --- binding, -+- dissociation, ..> indirect effect, -/- lost interaction, ... state change.
- ADIPOQ ..> SLC2A4
- IRS1 -> PIK3CD group (PIK3CD, PIK3CA, PIK3CB, PIK3R1, PIK3R3, PIK3R2)
- PIK3CD group ..> SLC2A4; MTOR
- MTOR -| IRS1/IRS4/133238687 [IRS3] (phosphorylation)
- IRS1/IRS4/133238687 [IRS3] -> PIK3CD group
- TNF ..> IKBKB; MAPK8/MAPK10/MAPK9; MTOR
- MAPK8/MAPK10/MAPK9 -| IRS1/IRS4/133238687 [IRS3] (phosphorylation)
- MAPK8/MAPK10/MAPK9 is linked to Fatty acid (relation type not given)
- IKBKB -| IRS1/IRS4/133238687 [IRS3] (phosphorylation)
- IKBKB is linked to Fatty acid (relation type not given)
- SOCS1 group (SOCS1, SOCS2, SOCS3, SOCS4) -| IRS1/IRS4/133238687 [IRS3]
- MAPK1/MAPK3 ..> IRS1/IRS4/133238687 [IRS3]
- PRKCE/PRKCD -| IRS1/IRS4/133238687 [IRS3] (phosphorylation)
- PRKCE/PRKCD is linked to D-Glucose (relation type not given)
- PDX1 => INS
- ABCC8 is linked to ATP (relation type not given)
- ABCC8 ..> CACNA1B group (CACNA1B, CACNA1C, CACNA1D, CACNA1G, 133228063 [CACNA1E])
- CACNA1B group is linked to INS via Calcium cation
- SLC2A2 is linked to D-Glucose (relation type not given)
- HK1 group (HK1, HKDC1, HK3, HK2, GCK) is linked to D-Glucose (relation type not given)
- HK1 group ..> PKM/PKLR
- PKM/PKLR is linked to Pyruvate (relation type not given)

Genes
- HK1 (133240422): hexokinase [K00844; EC 2.7.1.1]
- HKDC1 (133240423): hexokinase [K00844; EC 2.7.1.1]
- HK3 (133251060): hexokinase [K00844; EC 2.7.1.1]
- HK2 (133256780): hexokinase [K00844; EC 2.7.1.1]
- PKM (133255727): pyruvate kinase [K00873; EC 2.7.1.40]
- PIK3CD (133227815): phosphatidylinositol-4,5-bisphosphate 3-kinase catalytic subunit alpha/beta/delta [K00922; EC 2.7.1.153]
- PIK3CA (133246704): phosphatidylinositol-4,5-bisphosphate 3-kinase catalytic subunit alpha/beta/delta [K00922; EC 2.7.1.153]
- PIK3CB (133249688): phosphatidylinositol-4,5-bisphosphate 3-kinase catalytic subunit alpha/beta/delta [K00922; EC 2.7.1.153]
- PIK3R1 (133233505): phosphoinositide-3-kinase regulatory subunit alpha/beta/delta [K02649]
- PIK3R3 (133244661): phosphoinositide-3-kinase regulatory subunit alpha/beta/delta [K02649]
- PIK3R2 (133250392): phosphoinositide-3-kinase regulatory subunit alpha/beta/delta [K02649]
- TNF (133236889): tumor necrosis factor superfamily, member 2 [K03156]
- MAPK1 (133229177): mitogen-activated protein kinase 1/3 [K04371; EC 2.7.11.24]
- MAPK3 (133238450): mitogen-activated protein kinase 1/3 [K04371; EC 2.7.11.24]
- MAPK8 (133240572): mitogen-activated protein kinase 8/9/10 (c-Jun N-terminal kinase) [K04440; EC 2.7.11.24]
- MAPK10 (133249809): mitogen-activated protein kinase 8/9/10 (c-Jun N-terminal kinase) [K04440; EC 2.7.11.24]
- MAPK9 (133250268): mitogen-activated protein kinase 8/9/10 (c-Jun N-terminal kinase) [K04440; EC 2.7.11.24]
- INS (133241617): insulin [K04526]
- SOCS1 (133238242): suppressor of cytokine signaling 1 [K04694]
- SOCS2 (133247232): suppressor of cytokine signaling 2 [K04695]
- SOCS3 (133232803): suppressor of cytokine signaling 3 [K04696]
- SOCS4 (133254736): suppressor of cytokine signaling 4 [K04697]
- CACNA1B (133257852): voltage-dependent calcium channel N type alpha-1B [K04849]
- CACNA1C (133248333): voltage-dependent calcium channel L type alpha-1C [K04850]
- CACNA1D (133235310): voltage-dependent calcium channel L type alpha-1D [K04851]
- 133228063: voltage-dependent calcium channel R type alpha-1E [K04852]
- CACNA1G (133232219): voltage-dependent calcium channel T type alpha-1G [K04854]
- ABCC8 (133261895): ATP-binding cassette subfamily C (CFTR/MRP) member 8 [K05032]
- PRKCD (133235316): novel protein kinase C delta type [K06068; EC 2.7.11.13]
- SLC2A4 (133232048): MFS transporter, SP family, solute carrier family 2 (facilitated glucose transporter), member 4 [K07191]
- MTOR (133227796): serine/threonine-protein kinase mTOR [K07203; EC 2.7.11.1]
- IKBKB (133240049): inhibitor of nuclear factor kappa-B kinase subunit beta [K07209; EC 2.7.11.10]
- ADIPOQ (133245821): adiponectin [K07296]
- SLC2A2 (133247363): MFS transporter, SP family, solute carrier family 2 (facilitated glucose transporter), member 2 [K07593]
- PDX1 (133258377): insulin promoter factor 1 [K07594]
- PKLR (133239759): pyruvate kinase isozymes R/L [K12406; EC 2.7.1.40]
- GCK (133246300): glucokinase [K12407; EC 2.7.1.2]
- IRS1 (133229939): insulin receptor substrate 1 [K16172]
- 133238687: insulin receptor substrate 3 [K17445]
- IRS4 (133243027): insulin receptor substrate 4 [K17446]
- PRKCE (133256961): novel protein kinase C epsilon type [K18050; EC 2.7.11.13]
